Pathway: Carbapenem biosynthesis - Neisseria lactamica
KEGG pathway nla00332
Organism: Neisseria lactamica (Prokaryotes > Bacteria > Betaproteobacteria > Neisseria)
The steps and any description are KEGG's general ones. This genome's genes are matched to them by orthology.
Class: Metabolism > Biosynthesis of other secondary metabolites

[Reactions]
* L-Glutamate => L-Glutamyl 5-phosphate. ATP + L-Glutamate <=> ADP + L-Glutamyl 5-phosphate (R00239, EC 2.7.2.11). Catalysed by glutamate 5-kinase: proB (NLA_9540).
* L-Glutamyl 5-phosphate => L-Glutamate 5-semialdehyde. L-Glutamate 5-semialdehyde + Orthophosphate + NADP+ <=> L-Glutamyl 5-phosphate + NADPH + H+ (R03313, EC 1.2.1.41). Catalysed by glutamate-5-semialdehyde dehydrogenase: proA (NLA_9530).
